AGORA2 Prevotella aurantiaca JCM 15754: Fructose and mannose metabolism
Organism: Prevotella aurantiaca JCM 15754
8 reactions and 9 genes.
Reactions are grouped by the subsystem they have in other AGORA2 strains.

- D-Fructose 1-phosphate <-> Dihydroxyacetone phosphate + D-Glyceraldehyde in the cytoplasm. D-Fructose 1-Phosphate D-Glyceraldehyde-3-Phosphate-Lyase (EC 4.1.2.13), encoded by JCM15754_RS09540.
- ATP + D-Mannose -> ADP + proton + D-Mannose 6-phosphate in the cytoplasm. Hexokinase (D-Mannose:ATP) (EC 2.7.1.1, 2.7.1.7), no gene assigned.
- D-Mannose 6-phosphate <-> D-Fructose 6-phosphate in the cytoplasm. Mannose-6-Phosphate Isomerase (EC 5.3.1.8), encoded by JCM15754_RS01515.
- Nicotinamide adenine dinucleotide + D-Sorbitol 6-phosphate <-> D-Fructose 6-phosphate + proton + Nicotinamide adenine dinucleotide - reduced in the cytoplasm. sorbitol-6-phosphate dehydrogenase (EC 1.1.1.140), encoded by JCM15754_RS10515.
- D-Mannose 1-phosphate <-> D-Mannose 6-phosphate in the cytoplasm. Phosphomannomutase (EC 5.4.2.8), encoded by JCM15754_RS03075 or JCM15754_RS08000.
- ATP + D-Fructose -> ADP + D-Fructose 6-phosphate + proton in the cytoplasm. Hexokinase (D-Fructose:ATP) (EC 2.7.1.1, 2.7.1.4), encoded by JCM15754_RS08550.
- GDP + proton + D-Mannose 1-phosphate -> GDP-alpha-D-mannose(2-) + hydrogenphosphate in the cytoplasm. Mannose-1-Phosphate Guanylyltransferase (GDP) (EC 2.7.7.22), encoded by JCM15754_RS01210 or JCM15754_RS11215.
- GDP-alpha-D-mannose(2-) -> GDP-4-dehydro-6-deoxy-alpha-D-mannose(2-) + Water in the cytoplasm. GDP-D-Mannose Dehydratase (EC 4.2.1.47), encoded by JCM15754_RS11210.